Menaquinone biosynthesis in Thermoflavimicrobium daqui

Class: Quinol/quinone metabolism. Proteins placed by automatic annotation (unreviewed entries).

Sub-pathway: menaquinol from 1,4-dihydroxy-2-naphthoate
Step 2 of 2: demethylmenaquinone methyltransferase (EC 2.1.1.163). Genes: menG (DL897_13270, A0A364K2I2)
  a 2-demethylmenaquinol + S-adenosyl-L-methionine = a menaquinol + S-adenosyl-L-homocysteine + H(+) [RHEA:42640]

Not placed at a step:
Member: o-succinylbenzoate synthase (EC 4.2.1.113). Genes: menC (DL897_11045, A0A364K493)
  (1R,6R)-6-hydroxy-2-succinyl-cyclohexa-2,4-diene-1-carboxylate = 2-succinylbenzoate + H2O [RHEA:10196]
Member: futalosine hydrolase (EC 3.2.2.26). Genes: mqnB (DL897_10600, A0A364K431)
  futalosine + H2O = dehypoxanthine futalosine + hypoxanthine [RHEA:25904]
Member: aminodeoxyfutalosine synthase (EC 2.5.1.120). Genes: mqnE (DL897_02760, A0A364K9J5)
  3-[(1-carboxyvinyl)-oxy]benzoate + S-adenosyl-L-methionine + H2O = 6-amino-6-deoxyfutalosine + hydrogencarbonate + L-methionine + H(+) [RHEA:33075]
Member: cyclic dehypoxanthinyl futalosine synthase (EC 1.21.98.1). Genes: mqnC (DL897_01815, A0A364K942)
  dehypoxanthine futalosine + S-adenosyl-L-methionine = cyclic dehypoxanthinylfutalosinate + 5'-deoxyadenosine + L-methionine + H(+) [RHEA:33083]
Member: 5,8-dihydroxy-2-naphthoate synthase (EC 4.1.99.29). Genes: mqnD (DL897_10595, A0A364K4D7)
  cyclic dehypoxanthinylfutalosinate = 1,4-dihydroxy-6-naphthoate + dihydroxyacetone [RHEA:33087]
Member: chorismate dehydratase (EC 4.2.1.151). Genes: mqnA (DL897_13255, A0A364K2I5)
  chorismate = 3-[(1-carboxyvinyl)-oxy]benzoate + H2O [RHEA:40051]
